L-methionine biosynthesis via salvage pathway in Streptomyces aurantiacus

Class: Amino-acid biosynthesis. Proteins placed by automatic annotation (unreviewed entries).

Sub-pathway: L-methionine from S-methyl-5-thio-alpha-D-ribose 1-phosphate
Step 1 of 6: S-methyl-5-thioribose-1-phosphate isomerase (EC 5.3.1.23). Genes: mtnA (GCM10017557_50410, A0A7G1P5A1), mtnA (GCM10017557_66560, A0A7G1PDF8)
  5-(methylsulfanyl)-alpha-D-ribose 1-phosphate = 5-(methylsulfanyl)-D-ribulose 1-phosphate [RHEA:19989]
Step 2 of 6: methylthioribulose 1-phosphate dehydratase (EC 4.2.1.109). Genes: mtnB (GCM10017557_66570, A0A7G1P8T3)
  5-(methylsulfanyl)-D-ribulose 1-phosphate = 5-methylsulfanyl-2,3-dioxopentyl phosphate + H2O [RHEA:15549]
Step 3 of 6: acireductone synthase (EC 3.1.3.77). Genes: mtnC (GCM10017557_66580, A0A7G1P8X6)
  5-methylsulfanyl-2,3-dioxopentyl phosphate + H2O = 1,2-dihydroxy-5-(methylsulfanyl)pent-1-en-3-one + phosphate [RHEA:21700]
Step 5 of 6: acireductone dioxygenase (Fe(2+)-requiring) (EC 1.13.11.54); acireductone dioxygenase (Ni(2+)-requiring) (EC 1.13.11.53). Genes: mtnD (GCM10017557_66590, A0A7G1PDS1)
  1,2-dihydroxy-5-(methylsulfanyl)pent-1-en-3-one + O2 = 4-methylsulfanyl-2-oxobutanoate + formate + 2 H(+) [RHEA:24504]
  1,2-dihydroxy-5-(methylsulfanyl)pent-1-en-3-one + O2 = 3-(methylsulfanyl)propanoate + CO + formate + 2 H(+) [RHEA:14161]
